Organism: Homo sapiens
Evidence: text mining, prediction, high-throughput screens or automatic expansion of pathway diagrams; not curated as such by hand

Text-mined or predicted regulation:
- Transcription factors without a cited paper, each regulates transcription of [this gene product]: CEBPA, CTCF, EGR1, FOXA1, FOXP1, GATA2, HNF4A, PRDM14, SOX2, STAT1, TAL1, TP53 [PAZAR, DoRothEA confidence D]; E2F7, GTF2B, HMBOX1, NFIC, SMAD3, TEAD1, ZNF318 [ReMap, DoRothEA confidence D]; EP300 [ENCODE-distal]

Target: ADAMTS6
Identifier: Q9UKP5
Protein name: A disintegrin and metalloproteinase with thrombospondin motifs 6